L-proline biosynthesis in Mycolicibacterium moriokaense

Class: Amino-acid biosynthesis. Proteins placed by automatic annotation (unreviewed entries).

Sub-pathway: L-glutamate 5-semialdehyde from L-glutamate
Step 1 of 2: glutamate 5-kinase (EC 2.7.2.11). Genes: proB (C8E89_104282, A0A318HJ79)
  L-glutamate + ATP = L-glutamyl 5-phosphate + ADP [RHEA:14877]
Step 2 of 2: glutamate-5-semialdehyde dehydrogenase (EC 1.2.1.41). Genes: proA (C8E89_104274, A0A318HSJ5)
  L-glutamate 5-semialdehyde + phosphate + NADP(+) = L-glutamyl 5-phosphate + NADPH + H(+) [RHEA:19541]

Sub-pathway: L-proline from L-glutamate 5-semialdehyde
Step 1 of 1: pyrroline-5-carboxylate reductase (EC 1.5.1.2). Genes: proC (C8E89_10641, A0A318HH14)
  L-proline + NAD(+) = (S)-1-pyrroline-5-carboxylate + NADH + 2 H(+) [RHEA:14105]
  L-proline + NADP(+) = (S)-1-pyrroline-5-carboxylate + NADPH + 2 H(+) [RHEA:14109]

Not placed at a step:
Other members. Genes: C8E89_13231 (A0A318HCC4)
